Organism: Solanum lycopersicum
Source: MapMan bin assignment (MapMan store resource 539)

Genes assigned to this bin (2):
- LOC101252525 (glutathione S-transferase zeta class-like)
- Solyc01g102660

MapMan bin: Amino acid metabolism > amino acid degradation > aromatic amino acids > tyrosine > maleylacetoacetate isomerase (MAAI)
Identifier: 4.6.8.4.3
Parent bin: Amino acid metabolism > amino acid degradation > aromatic amino acids > tyrosine
